Organism: Corynebacterium canis. Proteins placed by automatic annotation (unreviewed entries).

Sub-pathway: FMN from riboflavin (ATP route)
Step 1 of 1: riboflavin kinase (EC 2.7.1.26); FAD synthase (EC 2.7.7.2). Genes: FRX94_03575 (A0A5C5UJN2)
  riboflavin + ATP = FMN + ADP + H(+) [RHEA:14357]
  FMN + ATP + H(+) = FAD + diphosphate [RHEA:17237]

Pathway: FMN biosynthesis (cofactor biosynthesis) in Corynebacterium canis.
